Peptidoglycan biosynthesis in Blastococcus mobilis

Class: Cell wall biogenesis. Proteins placed by automatic annotation (unreviewed entries).

Member: D-alanine--D-alanine ligase (EC 6.3.2.4). Genes: ddl (SAMN06272737_10751, A0A238WAE2), ddl (SAMN06272737_12331, A0A238YWN0)
  2 D-alanine + ATP = D-alanyl-D-alanine + ADP + phosphate + H(+) [RHEA:11224]
Member: UDP-N-acetylmuramate dehydrogenase (EC 1.3.1.98). Genes: murB (SAMN06272737_10928, A0A238WPK2)
  UDP-N-acetyl-alpha-D-muramate + NADP(+) = UDP-N-acetyl-3-O-(1-carboxyvinyl)-alpha-D-glucosamine + NADPH + H(+) [RHEA:12248]
Member: UDP-N-acetylmuramoyl-L-alanine--D-glutamate ligase (EC 6.3.2.9). Genes: murD (SAMN06272737_101136, A0A238UNS2)
  UDP-N-acetyl-alpha-D-muramoyl-L-alanine + D-glutamate + ATP = UDP-N-acetyl-alpha-D-muramoyl-L-alanyl-D-glutamate + ADP + phosphate + H(+) [RHEA:16429]
Member: UDP-N-acetylglucosamine 1-carboxyvinyltransferase (EC 2.5.1.7). Genes: murA (SAMN06272737_107138, A0A238WD23)
  phosphoenolpyruvate + UDP-N-acetyl-alpha-D-glucosamine = UDP-N-acetyl-3-O-(1-carboxyvinyl)-alpha-D-glucosamine + phosphate [RHEA:18681]
Member: UDP-N-acetylmuramate--L-alanine ligase (EC 6.3.2.8). Genes: murC (SAMN06272737_103174, A0A238VJP1)
  UDP-N-acetyl-alpha-D-muramate + L-alanine + ATP = UDP-N-acetyl-alpha-D-muramoyl-L-alanine + ADP + phosphate + H(+) [RHEA:23372]
Member: UDP-N-acetylmuramoyl-L-alanyl-D-glutamate--2,6-diaminopimelate ligase (EC 6.3.2.13). Genes: murE (SAMN06272737_103179, A0A238VH81)
  UDP-N-acetyl-alpha-D-muramoyl-L-alanyl-D-glutamate + meso-2,6-diaminopimelate + ATP = UDP-N-acetyl-alpha-D-muramoyl-L-alanyl-gamma-D-glutamyl-meso-2,6-diaminopimelate + ADP + phosphate + H(+) [RHEA:23676]
Member: UDP-N-acetylmuramoyl-tripeptide--D-alanyl-D-alanine ligase (EC 6.3.2.10). Genes: murF (SAMN06272737_103178, A0A238VJS5)
  D-alanyl-D-alanine + UDP-N-acetyl-alpha-D-muramoyl-L-alanyl-gamma-D-glutamyl-meso-2,6-diaminopimelate + ATP = UDP-N-acetyl-alpha-D-muramoyl-L-alanyl-gamma-D-glutamyl-meso-2,6-diaminopimeloyl-D-alanyl-D-alanine + ADP + phosphate + H(+) [RHEA:28374]
Member: phospho-N-acetylmuramoyl-pentapeptide-transferase (EC 2.7.8.13). Genes: mraY (SAMN06272737_103177, A0A238VJR3)
  UDP-N-acetyl-alpha-D-muramoyl-L-alanyl-gamma-D-glutamyl-meso-2,6-diaminopimeloyl-D-alanyl-D-alanine + di-trans,octa-cis-undecaprenyl phosphate = di-trans,octa-cis-undecaprenyl diphospho-N-acetyl-alpha-D-muramoyl-L-alanyl-D-glutamyl-meso-2,6-diaminopimeloyl-D-alanyl-D-alanine + UMP [RHEA:28386]
Member: undecaprenyldiphospho-muramoylpentapeptide beta-N-acetylglucosaminyltransferase (EC 2.4.1.227). Genes: murG (SAMN06272737_103175, A0A238VHR7)
  di-trans,octa-cis-undecaprenyl diphospho-N-acetyl-alpha-D-muramoyl-L-alanyl-D-glutamyl-meso-2,6-diaminopimeloyl-D-alanyl-D-alanine + UDP-N-acetyl-alpha-D-glucosamine = di-trans,octa-cis-undecaprenyl diphospho-[N-acetyl-alpha-D-glucosaminyl-(1->4)]-N-acetyl-alpha-D-muramoyl-L-alanyl-D-glutamyl-meso-2,6-diaminopimeloyl-D-alanyl-D-alanine + UDP + H(+) [RHEA:31227]
Member: UDP-N-acetyl-alpha-D-muramoyl-L-alanyl-L-glutamate epimerase (EC 5.1.1.23). Genes: murL (SAMN06272737_101137, A0A238UNP8)
  UDP-N-acetyl-alpha-D-muramoyl-L-alanyl-L-glutamate + ATP + H2O = UDP-N-acetyl-alpha-D-muramoyl-L-alanyl-D-glutamate + AMP + diphosphate + H(+) [RHEA:58812]
Other members. Genes: SAMN06272737_114107 (A0A238XMD6)
